Organism: Tripterygium wilfordii
Source: MapMan bin assignment (PLAZA 5.0)

Triacylglycerol lipase activities (22):
TWI09G0482 TWI09G1236 TWI12G0586 TWI14G0281 TWI18G1404 TWI36G0853 TWI36G0932 TWI38G2009 TWI53G1210 TWI56G0602 TWI59G0286 TWI59G0564 TWI59G0754 TWI63G0280 TWI73G0314 TWI73G1096 TWI74G1295 TWI77G0039 TWI77G0146 TWI77G0508 TWI79G0239 TWI79G1031

Phospholipase activities (55):
TWI18G1106, TWI38G0331, TWI38G0316, TWI38G0967, TWI09G1048, TWI36G0323, TWI59G1192, TWI34G1655, TWI74G1132, TWI56G1106, TWI36G1220, TWI36G0657, TWI34G1519, TWI09G0855, TWI63G0982, TWI60G1523, TWI79G0375, TWI32G0582, TWI39G0881, TWI18G1170, TWI15G1131, TWI73G1219, TWI59G0526, TWI56G1476, TWI15G0207,
TWI15G0943, TWI09G1291, TWI60G0960, TWI56G1004, TWI81G0885, TWI12G0174, TWI75G1446, TWI23G0016, TWI38G1451, TWI14G0447, TWI59G1017, TWI34G1941, TWI63G0522, TWI56G1452, TWI12G0701, TWI36G1495, TWI12G0255, TWI12G0490, TWI15G1053, TWI56G0156, TWI73G0383, TWI23G0289, TWI56G0594, TWI31G0697, TWI14G1213,
TWI79G0201, TWI59G0249, TWI59G1000, TWI75G1197, TWI18G0503

Fatty acid (35):
TWI09G0027, TWI09G0777, TWI09G0873, TWI14G0060, TWI18G0387, TWI18G0918, TWI34G1768, TWI36G0780, TWI36G1143, TWI36G1625, TWI38G0919, TWI38G1836, TWI38G2359, TWI39G0550, TWI53G0123, TWI53G0209, TWI53G0442, TWI53G1368, TWI53G1493, TWI53G1844, TWI59G1279, TWI59G1438, TWI60G1201, TWI63G1679, TWI73G0391,
TWI73G0623, TWI73G0801, TWI73G0979, TWI73G1029, TWI74G0069, TWI74G1627, TWI75G0012, TWI75G0381, TWI75G1742, TWI81G0760

Glycerol (7):
TWI56G1285, TWI38G0486, TWI63G0759, TWI32G0852, TWI53G0637, TWI12G0864, TWI74G0810

Sphingolipid (15):
TWI09G1409, TWI73G0839, TWI09G0924, TWI38G1086, TWI56G1341, TWI75G0565, TWI12G1458, TWI59G1321, TWI38G1244, TWI53G0807, TWI63G1567, TWI79G0276, TWI12G0246, TWI18G0855, TWI75G0255

MapMan bin: Lipid metabolism > lipid degradation
Identifier: 5.7
Parent bin: Lipid metabolism
Child terms with annotated genes: Lipid metabolism > lipid degradation > triacylglycerol lipase activities (22); Lipid metabolism > lipid degradation > phospholipase activities (55); Lipid metabolism > lipid degradation > fatty acid degradation (35); Lipid metabolism > lipid degradation > glycerol metabolism (7); Lipid metabolism > lipid degradation > sphingolipid degradation (15)
